Taurine and hypotaurine metabolism in unclassified Sutterella (metagenomic species pangenome msp_0466)
Subsystem of Gut microbiome atlas model msp_0466, a genome-scale metabolic model of unclassified Sutterella (metagenomic species pangenome msp_0466). It holds 3 reactions.
The model file names no subsystems; reactions are grouped by the subsystem or pathway that their identifiers have in BiGG, VMH, KEGG or MetaCyc, so a group may be only a fragment of its pathway.

1. Acetyl-CoA:orthophosphate acetyltransferase (rxn00173), EC 2.3.1.8
   Phosphate + Acetyl-CoA + H+ <=> CoA + Acetylphosphate  (cytosol)

2. ATP:acetate phosphotransferase (rxn00225), EC 2.7.2.1, 2.7.2.15
   ADP + Acetylphosphate => ATP + Acetate + H+  (cytosol)

3. (5-Glutamyl)-peptide:amino-acid 5-glutamyltransferase (rxn06025), EC 2.3.2.2
   H+ + Taurine + (5-L-Glutamyl)-peptide <=> 5-Glutamyl-taurine + Peptide  (cytosol)